Organism: Gordonia effusa NBRC 100432. Proteins placed by automatic annotation (unreviewed entries).

Other members. Genes: GOEFS_042_00260 (H0QYN4)

Pathway: acetoin degradation (ketone degradation) in Gordonia effusa NBRC 100432.
